Organism: Hymenobacter roseosalivarius DSM 11622. Proteins placed by automatic annotation (unreviewed entries).

Member: tRNA-guanosine(34) preQ1 transglycosylase (EC 2.4.2.29). Genes: tgt (SAMN00120144_0877, A0A1W1V757)
  7-aminomethyl-7-carbaguanine + guanosine(34) in tRNA = 7-aminomethyl-7-carbaguanosine(34) in tRNA + guanine [RHEA:24104]
Member: S-adenosylmethionine:tRNA ribosyltransferase-isomerase (EC 2.4.99.17). Genes: queA (SAMN00120144_2683, A0A1W1VK16), queA (SAMN00120144_0402, A0A1W1VVV0)
  7-aminomethyl-7-carbaguanosine(34) in tRNA + S-adenosyl-L-methionine = epoxyqueuosine(34) in tRNA + adenine + L-methionine + 2 H(+) [RHEA:32155]
Member: epoxyqueuosine reductase (EC 1.17.99.6). Genes: queG (SAMN00120144_2629, A0A1W1VTH7)
  epoxyqueuosine(34) in tRNA + AH2 = queuosine(34) in tRNA + A + H2O [RHEA:32159]

Pathway: tRNA-queuosine biosynthesis (trna modification) in Hymenobacter roseosalivarius DSM 11622.
